EMBL GEMs Vibrio ezurae NBRC 102218: Lipopolysaccharide Biosynthesis / Recycling
Organism: Vibrio ezurae NBRC 102218
51 reactions and 35 genes.
The model file names no subsystems; reactions are grouped by the subsystem or pathway that their identifiers have in BiGG, VMH, KEGG or MetaCyc, so a group may be only a fragment of its pathway.

1. KDO(2)-lipid IV A transport via ABC system (periplasm to extracellular)
   ATP [cytosol] + H2O [cytosol] + KDO(2)-lipid IV(A) [periplasm] -> ADP [cytosol] + H+ [cytosol] + Phosphate [cytosol] + KDO(2)-lipid IV(A) [extracellular space]
   Genes: WP_021712379.1 and WP_021712380.1 and WP_021712401.1 and WP_021712402.1 and WP_021712403.1

2. 3-deoxy -D-manno-octulosonic -acid 8-phosphate synthase, EC 2.5.1.55
   D-Arabinose 5-phosphate + H2O + Phosphoenolpyruvate -> 3-Deoxy-D-manno-octulosonate 8-phosphate + Phosphate  (cytosol)
   Genes: WP_039970047.1

3. 3-deoxy-manno-octulosonate-8-phosphatase, EC 3.1.3.45
   H2O + 3-Deoxy-D-manno-octulosonate 8-phosphate -> 3-Deoxy-D-manno-2-octulosonate + Phosphate  (cytosol)
   Genes: WP_021712400.1

4. 3-deoxy-manno-octulosonate cytidylyltransferase, EC 2.7.7.38
   CTP + 3-Deoxy-D-manno-2-octulosonate -> CMP-3-deoxy-D-manno-octulosonate + Diphosphate  (cytosol)
   Genes: WP_021713003.1

5. 3-deoxy-D-manno-octulosonic acid transferase, EC 2.4.99.12
   CMP-3-deoxy-D-manno-octulosonate + 2,3,2'3'-Tetrakis(beta-hydroxymyristoyl)-D-glucosaminyl-1,6-beta-D-glucosamine 1,4'-bisphosphate -> CMP + H+ + KDO-lipid IV(A)  (cytosol)
   Genes: WP_040890825.1

6. 3-deoxy-D-manno-octulosonic acid transferase, EC 2.4.99.13
   CMP-3-deoxy-D-manno-octulosonate + KDO-lipid IV(A) -> CMP + H+ + KDO(2)-lipid IV(A)  (cytosol)
   Genes: WP_040890825.1

7. Endotoxin Synthesis (lauroyl transferase), EC 2.3.1.241
   Dodecanoyl-ACP (n-C12:0ACP) + KDO(2)-lipid IV(A) -> Acyl carrier protein + KDO(2)-lipid IV(A) with laurate  (cytosol)
   Genes: WP_021714668.1

8. UDP-N-acetylglucosamine acyltransferase, EC 2.3.1.129
   (R)-3-Hydroxytetradecanoyl-[acyl-carrier protein] + UDP-N-acetyl-D-glucosamine <-> Acyl carrier protein + UDP-3-O-(3-hydroxytetradecanoyl)-N-acetylglucosamine  (cytosol)
   Genes: WP_021712054.1 or (WP_017051317.1 and WP_021712054.1)

9. UDP-3-O-acetylglucosamine deacetylase, EC 3.5.1.108
   H2O + UDP-3-O-(3-hydroxytetradecanoyl)-N-acetylglucosamine -> Acetate + UDP-3-O-(3-hydroxytetradecanoyl)-D-glucosamine  (cytosol)
   Genes: WP_021714389.1

10. UDP-3-O-(3-hydroxymyristoyl)glucosamine acyltransferase, EC 2.3.1.191
   (R)-3-Hydroxytetradecanoyl-[acyl-carrier protein] + UDP-3-O-(3-hydroxytetradecanoyl)-D-glucosamine -> Acyl carrier protein + H+ + UDP-2,3-bis(3-hydroxytetradecanoyl)glucosamine  (cytosol)
   Genes: WP_021712056.1

11. Lipid A disaccaride synthase, EC 2.4.1.182
   2,3-Bis(3-hydroxytetradecanoyl)-beta-D-glucosaminyl 1-phosphate + UDP-2,3-bis(3-hydroxytetradecanoyl)glucosamine -> H+ + Lipid A Disaccharide + UDP  (cytosol)
   Genes: WP_021712053.1

12. Tetraacyldisaccharide 4'kinase, EC 2.7.1.130
   ATP + Lipid A Disaccharide -> ADP + H+ + 2,3,2'3'-Tetrakis(beta-hydroxymyristoyl)-D-glucosaminyl-1,6-beta-D-glucosamine 1,4'-bisphosphate  (cytosol)
   Genes: WP_021713001.1

13. UDP-sugar hydrolase, EC 3.6.1.54
   H2O + UDP-2,3-bis(3-hydroxytetradecanoyl)glucosamine -> 2 H+ + 2,3-Bis(3-hydroxytetradecanoyl)-beta-D-glucosaminyl 1-phosphate + UMP  (cytosol)
   Genes: WP_021713066.1 or WP_021714004.1

14. Endotoxin Synthesis (myristoyl transferase), EC 2.3.1.243
   KDO(2)-lipid IV(A) with laurate + Myristoyl-ACP (n-C14:0ACP) -> Acyl carrier protein + KDO(2)-lipid (A)  (cytosol)
   Genes: WP_021714257.1

15. Heptosyltransferase I (LPS core synthesis), EC 2.4
   ADP-L-glycero-D-manno-heptose + KDO(2)-lipid (A) -> ADP + H+ + Heptosyl-kdo2-lipidA  (cytosol)

16. Heptosyltransferase II (LPS core synthesis), EC 2
   ADP-L-glycero-D-manno-heptose + Heptosyl-kdo2-lipidA -> ADP + H+ + Heptosyl-heptosyl-kdo2-lipidA  (cytosol)
   Genes: WP_021714246.1 or WP_021714256.1

17. Glucosyltransferase (LPS core synthesis) (glucosyl-(1->4Hep1)-heptosyl-(1->3)-heptosyl-(1->5)-kdo2-lipidA)
   Heptosyl-heptosyl-kdo2-lipidA + UDPglucose -> H+ + UDP + Glucosyl-heptosyl-heptosyl-kdo2-lipidA  (cytosol)
   Genes: WP_021714252.1

18. Heptosyltransferase (LPS core synthesis) (heptosyl-(1->3Hep2)-glucosyl-(1->4Hep1)-heptosyl-(1->3)-heptosyl-(1->5)-kdo2-lipidA)
   ADP-L-glycero-D-manno-heptose + Glucosyl-heptosyl-heptosyl-kdo2-lipidA -> ADP + H+ + Heptosyl-glucosyl-heptosyl-heptosyl-kdo2-lipidA  (cytosol)

19. Geobacter metallireucens modelified lipid A transport via ABC system (periplasm)
   ATP [cytosol] + H2O [cytosol] + Heptosyl-glucosyl-heptosyl-heptosyl-kdo2-lipidA [cytosol] -> ADP [cytosol] + H+ [cytosol] + Phosphate [cytosol] + Heptosyl-glucosyl-heptosyl-heptosyl-kdo2-lipidA [periplasm]
   Genes: WP_040890316.1

20. 4-amino-4-deoxy-L-arabinotransferase (LPS lipid A modification, periplasmic face of membrane))
   Undecaprenyl phosphate-4-amino-4-deoxy-L-arabinose + Heptosyl-glucosyl-heptosyl-heptosyl-kdo2-lipidA -> Undecaprenyl phosphate + 4-Amino-4-deoxy-L-arabinose modified core oligosaccharide lipid A (G. metallireducens, variant 1)  (periplasm)

21. G. metallireducens core lipid A transport via ABC system (periplasm to extracellular)
   ATP [cytosol] + H2O [cytosol] + 4-Amino-4-deoxy-L-arabinose modified core oligosaccharide lipid A (G. metallireducens, variant 1) [periplasm] -> ADP [cytosol] + H+ [cytosol] + Phosphate [cytosol] + 4-Amino-4-deoxy-L-arabinose modified core oligosaccharide lipid A (G. metallireducens, variant 1) [extracellular space]

22. Undecaprenyl phosphate transport (cytoplasm to periplasm)
   Undecaprenyl phosphate [periplasm] -> Undecaprenyl phosphate [cytosol]

23. LPS heptose kinase I (LPS core synthesis)
   ATP + Heptosyl-heptosyl-kdo2-lipidA -> ADP + H+ + Phospho-heptosyl-heptosyl-kdo2-lipidA  (cytosol)

24. Heptosyltransferase III (LPS core synthesis)
   ADP-L-glycero-D-manno-heptose + Phospho-heptosyl-heptosyl-kdo2-lipidA -> ADP + H+ + Heptosyl-phospho-heptosyl-heptosyl-kdo2-lipidA  (cytosol)
   Genes: WP_021714251.1

25. LPS heptose kinase II (LPS core synthesis)
   ATP + Heptosyl-phospho-heptosyl-heptosyl-kdo2-lipidA -> ADP + H+ + Phospho-heptosyl-phospho-heptosyl-heptosyl-kdo2-lipidA  (cytosol)

26. 3-deoxy-D-manno-octulosonic acid transferase III (LPS core biosynthesis)
   CMP-3-deoxy-D-manno-octulosonate + Phospho-heptosyl-phospho-heptosyl-heptosyl-kdo2-lipidA -> CMP + H+ + Kdo-phospho-heptosyl-phospho-heptosyl-heptosyl-kdo2-lipidA  (cytosol)

27. Rhamnosyltransferase I (LPS core biosynthesis)
   DTDP-L-rhamnose + Kdo-phospho-heptosyl-phospho-heptosyl-heptosyl-kdo2-lipidA -> DTDP + H+ + Inner core oligosaccharide lipid A (E coli)  (cytosol)

28. Glucosyltransferase I (LPS core synthesis)
   Inner core oligosaccharide lipid A (E coli) + UDPglucose -> Glucosyl-inner core oligosaccharide lipid A + H+ + UDP  (cytosol)

29. Galactosyltransferase I (LPS core synthesis)
   Glucosyl-inner core oligosaccharide lipid A + UDPglucose -> Galactosyl-glucosyl-inner core oligosaccharide lipid A + H+ + UDP  (cytosol)
   Genes: WP_040890398.1

30. Glucosyltransferase II (LPS core synthesis)
   Galactosyl-glucosyl-inner core oligosaccharide lipid A + UDPglucose -> Glucosyl-galactosyl-glucosyl-inner core oligosaccharide lipid A + H+ + UDP  (cytosol)

31. Glucosyltransferase III (LPS core synthesis)
   Glucosyl-galactosyl-glucosyl-inner core oligosaccharide lipid A + UDPglucose -> Glucosyl-glucosyl-galactosyl-glucosyl-inner core oligosaccharide lipid A + H+ + UDP  (cytosol)

32. Heptosyltransferase IV (LPS core synthesis), EC 2.4.1.56
   ADP-L-glycero-D-manno-heptose + Glucosyl-glucosyl-galactosyl-glucosyl-inner core oligosaccharide lipid A -> ADP + Core oligosaccharide lipid A + H+  (cytosol)

33. Core oligosaccharide lipid A transport via ABC system (periplasm)
   ATP [cytosol] + Core oligosaccharide lipid A [cytosol] + H2O [cytosol] -> ADP [cytosol] + H+ [cytosol] + Phosphate [cytosol] + Core oligosaccharide lipid A [periplasm]
   Genes: WP_021713000.1

34. Core oligosaccharide lipid A transport via ABC system (periplasm to extracellular)
   ATP [cytosol] + H2O [cytosol] + Core oligosaccharide lipid A [periplasm] -> ADP [cytosol] + H+ [cytosol] + Phosphate [cytosol] + Core oligosaccharide lipid A [extracellular space]
   Genes: WP_021712379.1 and WP_021712380.1 and WP_021712401.1 and WP_021712402.1 and WP_021712403.1

35. Lipid A transport via ABC system (periplasm)
   ATP [cytosol] + H2O [cytosol] + KDO(2)-lipid (A) [cytosol] -> ADP [cytosol] + H+ [cytosol] + Phosphate [cytosol] + KDO(2)-lipid (A) [periplasm]
   Genes: WP_021713000.1 or WP_040890316.1

36. Lipid A transport via ABC system (periplasm to extracellular)
   ATP [cytosol] + H2O [cytosol] + KDO(2)-lipid (A) [periplasm] -> ADP [cytosol] + H+ [cytosol] + Phosphate [cytosol] + KDO(2)-lipid (A) [extracellular space]
   Genes: WP_021712379.1 and WP_021712380.1 and WP_021712401.1 and WP_021712402.1 and WP_021712403.1

37. Phosphoethanolamine transferase (c-C16:1)
   KDO(2)-lipid (A) + Phosphatidylethanolamine (dihexadec-9enoyl, n-C16:1) -> 1,2-Diacyl-sn-glycerol (dihexadec-9-enoyl, n-C16:1) + Phosphoethanolamine KDO(2)-lipid (A)  (periplasm)
   Genes: WP_021714513.1

38. Phosphoethanolamine lipid A transport via ABC system (periplasm to extracellular)
   ATP [cytosol] + H2O [cytosol] + Phosphoethanolamine KDO(2)-lipid (A) [periplasm] -> ADP [cytosol] + H+ [cytosol] + Phosphate [cytosol] + Phosphoethanolamine KDO(2)-lipid (A) [extracellular space]
   Genes: WP_021712379.1 and WP_021712380.1 and WP_021712401.1 and WP_021712402.1 and WP_021712403.1

39. Phosphoethanolamine transferase (c-C16:1)
   KDO(2)-lipid (A) + Phosphatidylethanolamine (dioctadec-11-enoyl, n-C18:1) -> 1,2-Diacyl-sn-glycerol (dioctadec-11-enoyl, n-C18:1) + Phosphoethanolamine KDO(2)-lipid (A)  (periplasm)
   Genes: WP_021714513.1

40. Endotoxin Synthesis (palmitoleoyl ACP)
   Cis-hexadec-9-enoyl-[acyl-carrier protein] (n-C16:1) + KDO(2)-lipid IV(A) -> Acyl carrier protein + KDO(2)-lipid IV(A) with palmitoleoyl  (cytosol)

41. Endotoxin Synthesis (myristoyl transferase)
   KDO(2)-lipid IV(A) with palmitoleoyl + Myristoyl-ACP (n-C14:0ACP) -> Acyl carrier protein + Cold adapted KDO(2)-lipid (A)  (cytosol)
   Genes: WP_021714257.1

42. Lipid (cold) A transport via ABC system (periplasm)
   ATP [cytosol] + H2O [cytosol] + Cold adapted KDO(2)-lipid (A) [cytosol] -> ADP [cytosol] + H+ [cytosol] + Phosphate [cytosol] + Cold adapted KDO(2)-lipid (A) [periplasm]
   Genes: WP_021713000.1

43. Cold lipid A transport via ABC system (periplasm to extracellular)
   ATP [cytosol] + H2O [cytosol] + Cold adapted KDO(2)-lipid (A) [periplasm] -> ADP [cytosol] + H+ [cytosol] + Phosphate [cytosol] + Cold adapted KDO(2)-lipid (A) [extracellular space]
   Genes: WP_021712379.1 and WP_021712380.1 and WP_021712401.1 and WP_021712402.1 and WP_021712403.1

44. Sedoheptulose 7-phosphate isomerase, EC 5.3.1.28
   Sedoheptulose 7-phosphate -> D-Glycero-D-manno-heptose 7-phosphate  (cytosol)
   Genes: WP_021712038.1 or WP_021713163.1 or WP_021714372.1

45. D-glycero-D-manno-heptose 7-phosphate kinase
   ATP + D-Glycero-D-manno-heptose 7-phosphate -> ADP + D-Glycero-D-manno-heptose 1,7-bisphosphate + H+  (cytosol)
   Genes: WP_021714352.1

46. D-glycero-D-manno-heptose 1,7-bisphosphate phosphatase
   D-Glycero-D-manno-heptose 1,7-bisphosphate + H2O -> D-Glycero-D-manno-heptose 1-phosphate + Phosphate  (cytosol)
   Genes: WP_021713395.1 or WP_021714769.1

47. D-glycero-D-manno-hepose 1-phosphate adenyltransferase, EC 2.7.7.70
   ATP + D-Glycero-D-manno-heptose 1-phosphate + H+ -> ADP-D-glycero-D-manno-heptose + Diphosphate  (cytosol)
   Genes: WP_021714352.1

48. ADP-D-glycero-D-manno-heptose epimerase, EC 5.1.3.20
   ADP-D-glycero-D-manno-heptose -> ADP-L-glycero-D-manno-heptose  (cytosol)
   Genes: WP_021714258.1

49. UDP-glucuronate C-4'' decarboxylase, EC 1.1.1.305
   NAD+ + UDP-D-glucuronate -> CO2 + NADH + UDP-4-keto-pyranose  (cytosol)

50. UDP-4''-ketopentose:UDP-4-amino-4-deoxy-L-arabinose aminotransferase, EC 2.6.1.87
   L-Glutamate + UDP-4-keto-pyranose <-> 2-Oxoglutarate + Uridine 5''-diphospho-{beta}-4-deoxy-4-amino-L-arabinose  (cytosol)
   Genes: WP_021713338.1

51. Transport (cytoplasm to periplasm)
   Undecaprenyl phosphate-4-amino-4-deoxy-L-arabinose [cytosol] -> Undecaprenyl phosphate-4-amino-4-deoxy-L-arabinose [periplasm]

Genes: WP_021714258.1, WP_021712379.1, WP_021712380.1, WP_021712401.1, WP_021712402.1, WP_021712403.1, WP_021713000.1, WP_021714668.1, WP_021714257.1, WP_040890398.1, WP_021714252.1, WP_040890316.1, WP_021714352.1, WP_021713395.1, WP_021714769.1, WP_021714246.1, WP_021714256.1, WP_021714251.1, WP_021713003.1, WP_021712400.1, WP_039970047.1, WP_021712053.1, WP_040890825.1, WP_021714513.1, WP_021712038.1, WP_021713163.1, WP_021714372.1, WP_021713001.1, WP_021712056.1, WP_021712054.1, WP_017051317.1, WP_021713338.1, WP_021714389.1, WP_021713066.1, WP_021714004.1